# Phenylalanine metabolism - Candidatus Tachikawaea gelatinosa
KEGG pathway sbw00360
Organism: Candidatus Tachikawaea gelatinosa (Prokaryotes > Bacteria > Enterobacteria > Tachikawaea)
The steps and any description are KEGG's general ones. This genome's genes are matched to them by orthology.
Only part of this genome's gene assignments is listed here.
Class: Metabolism > Amino acid metabolism

[Reactions]
  Phenylpyruvate <=> L-Phenylalanine. L-Phenylalanine + 2-Oxoglutarate <=> Phenylpyruvate + L-Glutamate (R00694, EC 2.6.1.9). Catalysed by histidinol-phosphate aminotransferase: hisC (TGUWTKB_4800).
